Flp/Tad pili in Dongshaea marina DM2

Genome GCF_003072645.1 (Gammaproteobacteria); 11 of 12 orthologous groups present.

- CpaA, Flp/Tad pilus assembly peptidase CpaA/TadV (COG4960): DB847_RS11380 (WP_159084554.1, 181 aa)
- CpaB, Flp/Tad pilus assembly protein CpaB/RcpC (COG3745): DB847_RS11385 (WP_108650792.1, 286 aa)
- CpaC, Flp/Tad pilus assembly secretin CpaC/RcpA (COG4964): DB847_RS11390 (WP_108650793.1, 410 aa), DB847_RS21790 (WP_108652554.1, 450 aa)
- CpaE, Flp/Tad pilus assembly ATPase CpaE/TadZ, contains N-terminal REC/TadZ_N domain (COG4963): DB847_RS11400 (WP_108650795.1, 400 aa), DB847_RS21780 (WP_108652552.1, 345 aa)
- CpaF, Flp/Tad pilus assembly ATPase CpaF/TadA (COG4962): DB847_RS11415 (WP_108650798.1, 430 aa), DB847_RS21755 (WP_108652547.1, 416 aa)
- Flp, Flp/Tad pilus pilin protein Flp (COG3847): DB847_RS11375 (WP_108650790.1, 83 aa), DB847_RS21825 (WP_108652561.1, 86 aa)
- TadB, Flp/Tad pilus assembly platform protein TadB (COG4965): DB847_RS11420 (WP_159084555.1, 276 aa), DB847_RS21775 (WP_108652551.1, 303 aa)
- TadC, Flp/Tad pilus assembly platform protein TadC (COG2064): DB847_RS11425 (WP_108650800.1, 293 aa), DB847_RS21770 (WP_159084789.1, 254 aa)
- TadD, Flp/Tad pilus assembly pilotin TadD, contains TPR repeats (COG5010): DB847_RS02890 (WP_108649361.1, 355 aa), DB847_RS11435 (WP_108650802.1, 251 aa), DB847_RS21765 (WP_108652549.1, 234 aa)
- TadE, Flp/Tad pilus assembly protein TadE/TadG (TadG includes C-terminal von Willebrand factor A (vWFA) domain) (COG4961): DB847_RS11430 (WP_108650801.1, 444 aa)
- TadF, Flp/Tad pilus pilin protein TadF (COG6007): DB847_RS11410 (WP_108650797.1, 204 aa), DB847_RS21805 (WP_108652557.1, 176 aa)
Not found in this genome: RcpB (COG6008)
